Organism: Prasinoderma coloniale
Source: MapMan bin assignment (PLAZA 5.0)

Genes assigned to this bin (2):
- PRCOL_00003872
- PRCOL_00004035

MapMan bin: RNA processing > mRNA sequestration > mRNA-binding regulatory factor (TZF)
Identifier: 16.8.2
Parent bin: RNA processing > mRNA sequestration
